spermine biosynthesis

Organism: Zea mays CML333
Source: MaizeGDB_E2P2_CML333 E2P2 pathway table (computationally predicted pathway/genome database)

Reactions in order:
1. S-adenosyl-L-methionine + H+ => S-adenosyl 3-(methylsulfanyl)propylamine + CO2 (EC 4.1.1.50; SAMDECARB-RXN)
   enzyme: adenosylmethionine decarboxylase, encoded by Zm00026ab078460, Zm00026ab185940, Zm00026ab317030, Zm00026ab317050, Zm00026ab317060, Zm00026ab317100, Zm00026ab428780
2. spermidine + S-adenosyl 3-(methylsulfanyl)propylamine => H+ + spermine + S-methyl-5'-thioadenosine (EC 2.5.1.22; SPERMINE-SYNTHASE-RXN)
   enzyme: spermine synthase, encoded by Zm00026ab206490, Zm00026ab232780, Zm00026ab385700

Genes (10): Zm00026ab078460, Zm00026ab185940, Zm00026ab317030, Zm00026ab317050, Zm00026ab317060, Zm00026ab317100, Zm00026ab428780, Zm00026ab206490, Zm00026ab232780, Zm00026ab385700

Identifier: ARGSPECAT-PWY
Pathway class: Amide, Amidine, Amine, and Polyamine Biosynthesis
Linked pathways: spermine -> β-alanine biosynthesis; S-adenosyl-L-methionine -> S-adenosyl-L-methionine biosynthesis; spermidine -> spermidine biosynthesis I
Evidence in the reference record: experimental
References: PMID 3157043, 9573363

Summary (from the reference record of this pathway):
General Information: The polyamines (the most common of which are putrescine, spermidine and spermine) are a group of positively charged organic polycations that are involved in many biological processes, including binding to nucleic acids, stabilizing membranes, and stimulating several enzymes. In plants, polyamines have been involved in senescence and morphogenesis [PMID 11537482]. Their specific molecular functions in vivo are however not yet fully understood. putrescine and spermidine are found in all life forms, and spermine is found mostly in eukaryotes. spermine is formed by the addition of a propylamine moiety to spermidine, catalyzed by an aminopropyltransferase termed spermine synthase. The propylamine group is transferred from S-adenosyl 3-(methylthio)propylamine, which is produced by the action of the pyruvoyl-containing enzyme adenosylmethionine decarboxylase. The other product of the aminopropyltransferase reaction is S-methyl-5'-thioadenosine (MTA), which is recycled back to L-methionine.
